# Multi-process regulation > circadian clock system > time-of-day-dependent expressed repressor (PRR)

Organism: Solanum lycopersicum
Source: MapMan bin assignment (PLAZA 5.0)

Genes assigned to this bin (4):
- LOC101249224 (two-component response regulator-like PRR73)
- LOC101250283 (two-component response regulator-like APRR5)
- LOC101262866 (two-component response regulator-like APRR5)
- Solyc04g049670.4

Identifier: 27.1.4
Parent bin: Multi-process regulation > circadian clock system
